pyrimidine ribonucleotides interconversion

Organism: Mimulus guttatus
Source: MguttatusCyc enzyme list, placed on PMN pathways by enzyme name (computationally predicted pathway/genome database)

Identifier: PWY-5687
Synonyms: pyrimidine biosynthesis
Pathway class: Pyrimidine Nucleotide Biosynthesis
Linked pathways: UMP -> UMP biosynthesis I

Summary (from the reference record of this pathway):
General Background Pyrimidine and purine nucleotides represent fundamental compounds central to both primary metabolism and many aspects of secondary plant metabolism. Involved in many cellular processes, pyrimidines are considered of vital importance for growth, development and reproduction [PMID 16669783, 9576794]. The de novo biosynthesis of pyrimidine ribonucleotides gives rise to uridine-5'-phosphate (UMP) from which all other pyrimidines within the cell are derived. Further phosphotransfer and nucleotide modification reactions (illustrated in this pathway) convert the monophosphate to diphosphate and triphosphate nucleotides. UDP is of special importance as it serves as a glycosyl carrier in a plethora of reactions involved in many primary and secondary metabolism pathways. About This Pathway The pyrimidine nucleotide metabolism enclosing phosphotransfer and nucleotide modification routes appears to connect to a network of interacting metabolic pathways involved in growth and development which is not well understood [PMID 15561724]. The first enzyme of the pathway, uridylate kinase, catalyzes the phosphorylation of UMP to form UDP. The enzyme from plants catalyzes both the formation of UDP and CDP from their corresponding monophosphates, and was thus named UMP/CMP kinase [PMID 15604701]. The conserved glycine-rich sequence GGPG(S/A)GK, a hallmark for all eukaryotic monophosphokinases [PMID 17143579], has been found of significant importance for ATP binding and enzyme catalysis [PMID 1303803]. The next enzyme in the pathway, nucleoside diphosphate kinase (NDK), catalyzes a reaction in which the terminal phosphate of a nucleoside-triphosphate is transferred to a nucleoside-diphosphate - in this case, the transfer of a phosphate from ATP to UDP, forming UTP. The enzyme has a broad substrate specificity, and is involved in the biosynthesis of several nucleoside-triphosphates, including formation of CTP from CDP. In Arabidopsis thaliana the enzyme is encoded by a small gene family and has been demonstrated to mediate polar auxin transport in plants [PMID 15927941] and interact with other proteins conferring stress tolerance [PMID 12506203]. Interconversion between thymidine and cytidine nucleosides is made possible by the glutamine (or ammonia)-dependnet enzyme CTP synthetase.

Reactions in order:
1. 2 H2O + UTP => 2 H+ + 2 phosphate + UMP (EC 3.6.1.5; RXN-12199)
   no enzyme is linked to this step in the database
   follows step 5
2. UDP + H2O => phosphate + UMP + H+ (EC 3.6.1.6; RXN-12197)
   no enzyme is linked to this step in the database
   follows step 3
3. ATP + UMP => ADP + UDP (EC 2.7.4.22, 2.7.4.14; RXN-12002)
   enzyme: UMP kinase, encoded by Migut.L01743, Migut.B01476, Migut.N01708, Migut.H00746, Migut.F00456
   follows step 1
4. H2O + UTP => H+ + phosphate + UDP (EC 3.6.1.15; RXN-12196)
   no enzyme is linked to this step in the database
   follows step 5
5. ATP + UDP => ADP + UTP (EC 2.7.4.6; UDPKIN-RXN)
   no enzyme is linked to this step in the database
   follows step 3
6. ATP + UTP + L-glutamine + H2O => 2 H+ + ADP + phosphate + CTP + L-glutamate (EC 6.3.4.2; CTPSYN-RXN)
   enzyme: CTP synthetase, encoded by Migut.D00100, Migut.M02038
7. H2O + CTP => H+ + phosphate + CDP (EC 3.6.1.15; RXN-12195)
   no enzyme is linked to this step in the database
8. ADP + CTP => ATP + CDP (EC 2.7.4.6; CDPKIN-RXN)
   no enzyme is linked to this step in the database
   follows step 6
9. CDP + H2O => phosphate + CMP + H+ (EC 3.6.1.6; RXN-12198)
   no enzyme is linked to this step in the database
   follows step 7, 11
10. 2 H2O + CTP => 2 H+ + 2 phosphate + CMP (EC 3.6.1.5; RXN-12200)
   no enzyme is linked to this step in the database
   follows step 6
11. ATP + CMP <=> ADP + CDP (EC 2.7.4.14, 2.7.4.25; RXN-11832)
   enzyme: CMP kinase, encoded by Migut.B01476, Migut.N01708, Migut.F00456
   follows step 9

Genes (7): Migut.L01743, Migut.B01476, Migut.N01708, Migut.H00746, Migut.F00456, Migut.D00100, Migut.M02038
